Coenzyme A biosynthesis in Lottiidibacillus patelloidae

Class: Cofactor biosynthesis. Proteins placed by automatic annotation (unreviewed entries).

Sub-pathway: CoA from (R)-pantothenate
Step 1 of 5: pantothenate kinase (EC 2.7.1.33). Genes: coaX (CIB95_15000, A0A263BRI0)
  (R)-pantothenate + ATP = (R)-4'-phosphopantothenate + ADP + H(+) [RHEA:16373]
Step 3 of 5: phosphopantothenoylcysteine decarboxylase (EC 4.1.1.36); phosphopantothenate--cysteine ligase (CTP) (EC 6.3.2.5). Genes: coaBC (CIB95_02955, A0A263BYM5)
  N-[(R)-4-phosphopantothenoyl]-L-cysteine + H(+) = (R)-4'-phosphopantetheine + CO2 [RHEA:16793]
  (R)-4'-phosphopantothenate + L-cysteine + CTP = N-[(R)-4-phosphopantothenoyl]-L-cysteine + CMP + diphosphate + H(+) [RHEA:19397]
Step 4 of 5: pantetheine-phosphate adenylyltransferase (EC 2.7.7.3). Genes: coaD (CIB95_02650, A0A263BZ93)
  (R)-4'-phosphopantetheine + ATP + H(+) = 3'-dephospho-CoA + diphosphate [RHEA:19801]
Step 5 of 5: dephospho-CoA kinase (EC 2.7.1.24). Genes: coaE (CIB95_06195, A0A263BWJ6)
  3'-dephospho-CoA + ATP = ADP + CoA + H(+) [RHEA:18245]
